MapMan bin: Protein biosynthesis > ribosome biogenesis > rRNA biosynthesis > rRNA processing factor (IRP1)
Species: Daucus carota
Database: MapMan bin assignment (PLAZA 5.0)
Identifier: 17.1.1.4
Parent bin: Protein biosynthesis > ribosome biogenesis > rRNA biosynthesis

Genes assigned to this bin (2):
- DCAR_004727
- DCAR_007109
